# Pentose phosphate pathway - Nipponia nippon (crested ibis)
KEGG pathway nni00030
Organism: Nipponia nippon (crested ibis) (Eukaryotes > Animals > Birds > other Neoaves)
Derived from the reference map by orthology, which does not show that the pathway is active here.
Class: Metabolism > Carbohydrate metabolism

The pentose phosphate pathway is a process of glucose turnover that produces NADPH as reducing equivalents and pentoses as essential parts of nucleotides. There are two different phases in the pathway. One is irreversible oxidative phase in which glucose-6P is converted to ribulose-5P by oxidative decarboxylation, and NADPH is generated. The other is reversible non-oxidative phase in which phosphorylated sugars are interconverted to generate xylulose-5P, ribulose-5P, and ribose-5P. Phosphoribosyl pyrophosphate (PRPP) formed from ribose-5P is an activated compound used in the biosynthesis of histidine and purine/pyrimidine nucleotides. This pathway map also shows the Entner-Doudoroff pathway where 6-P-gluconate is dehydrated and then cleaved into pyruvate and glyceraldehyde-3P.

## Pentose phosphate pathway (Pentose phosphate cycle) (module M00004, complete in this genome)
1) beta-D-Glucose 6-phosphate => D-Glucono-1,5-lactone 6-phosphate. beta-D-Glucose 6-phosphate + NADP+ <=> D-Glucono-1,5-lactone 6-phosphate + NADPH + H+ (R02736, EC 1.1.1.363, 1.1.1.49). Catalysed by hexose-6-phosphate dehydrogenase: H6PD (104008976).
2) D-Glucono-1,5-lactone 6-phosphate => 6-Phospho-D-gluconate. D-Glucono-1,5-lactone 6-phosphate + H2O <=> 6-Phospho-D-gluconate (R02035, EC 3.1.1.31). Catalysed by hexose-6-phosphate dehydrogenase: H6PD.
3) 6-Phospho-D-gluconate => D-Ribulose 5-phosphate. 6-Phospho-D-gluconate + NADP+ <=> D-Ribulose 5-phosphate + CO2 + NADPH + H+ (R01528, EC 1.1.1.44). Catalysed by 6-phosphogluconate dehydrogenase: PGD (104008987). Alternatively: 6-Phospho-D-gluconate + NAD+ <=> D-Ribulose 5-phosphate + CO2 + NADH + H+ (R10221, EC 1.1.1.343). Catalysed by 6-phosphogluconate dehydrogenase: PGD.
4) D-Ribulose 5-phosphate <=> D-Xylulose 5-phosphate (R01529, EC 5.1.3.1). Catalysed by ribulose-phosphate 3-epimerase: RPE (104009866).
5) From the product of step 3: D-Ribulose 5-phosphate <=> D-Ribose 5-phosphate. D-Ribose 5-phosphate <=> D-Ribulose 5-phosphate (R01056, EC 5.3.1.6). Catalysed by ribose 5-phosphate isomerase A: RPIA (104018560).
6) D-Ribose 5-phosphate + D-Xylulose 5-phosphate <=> Sedoheptulose 7-phosphate + D-Glyceraldehyde 3-phosphate. Sedoheptulose 7-phosphate + D-Glyceraldehyde 3-phosphate <=> D-Ribose 5-phosphate + D-Xylulose 5-phosphate (R01641, EC 2.2.1.1). Catalysed by transketolase: TKT (104010826).
7) Sedoheptulose 7-phosphate + D-Glyceraldehyde 3-phosphate <=> D-Erythrose 4-phosphate + D-Fructose 6-phosphate (R08575, EC 2.2.1.2). Catalysed by transaldolase: TALDO1 (104020552).
8) D-Erythrose 4-phosphate + D-Xylulose 5-phosphate <=> D-Fructose 6-phosphate + D-Glyceraldehyde 3-phosphate. D-Fructose 6-phosphate + D-Glyceraldehyde 3-phosphate <=> D-Erythrose 4-phosphate + D-Xylulose 5-phosphate (R01067, EC 2.2.1.1). Catalysed by transketolase: TKT.
9) D-Fructose 6-phosphate <=> alpha-D-Glucose 6-phosphate. alpha-D-Glucose 6-phosphate <=> D-Fructose 6-phosphate (R13199, EC 5.3.1.9). Catalysed by glucose-6-phosphate isomerase: GPI (104013293).
10) alpha-D-Glucose 6-phosphate <=> beta-D-Glucose 6-phosphate (R02739, EC 5.3.1.9). Catalysed by glucose-6-phosphate isomerase: GPI.

## Further reactions
- D-Fructose 1,6-bisphosphate <=> D-Glyceraldehyde 3-phosphate. D-Fructose 1,6-bisphosphate <=> Glycerone phosphate + D-Glyceraldehyde 3-phosphate (R01068, EC 4.1.2.13). Catalysed by fructose-bisphosphate aldolase, class I: ALDOC (104012782).
- D-Ribose 5-phosphate <=> 5-Phospho-alpha-D-ribose 1-diphosphate. ATP + D-Ribose 5-phosphate <=> AMP + 5-Phospho-alpha-D-ribose 1-diphosphate (R01049, EC 2.7.6.1). Catalysed by ribose-phosphate pyrophosphokinase: PRPS1 (104015358).
- alpha-D-Glucose 6-phosphate <=> beta-D-Fructose 6-phosphate (R02740, EC 5.3.1.9). Catalysed by glucose-6-phosphate isomerase: GPI.
- D-Gluconic acid => 6-Phospho-D-gluconate. ATP + D-Gluconic acid <=> ADP + 6-Phospho-D-gluconate (R01737, EC 2.7.1.12). Catalysed by gluconokinase: IDNK (104011745).
- D-Glycerate => 2-Phospho-D-glycerate. D-Glycerate + ATP <=> 2-Phospho-D-glycerate + ADP (R08572, EC 2.7.1.165). Catalysed by glycerate 2-kinase: GLYCTK (104008735).
- D-Glucono-1,5-lactone => D-Gluconic acid. D-Glucono-1,5-lactone + H2O <=> D-Gluconic acid (R01519, EC 3.1.1.17). Catalysed by gluconolactonase: 104019308, 104019309.
- D-Ribose <=> D-Ribose 5-phosphate. ATP + D-Ribose <=> ADP + D-Ribose 5-phosphate (R01051, EC 2.7.1.15). Catalysed by ribokinase: RBKS (104021523).
- alpha-D-Ribose 1-phosphate <=> D-Ribose 5-phosphate (R01057, EC 5.4.2.2, 5.4.2.7). Catalysed by phosphoglucomutase: PGM1 (104009250); phosphoglucomutase / phosphopentomutase: PGM2 (104009814).
- Sedoheptulose => Sedoheptulose 7-phosphate. ATP + Sedoheptulose <=> ADP + Sedoheptulose 7-phosphate (R01844, EC 2.7.1.14). Catalysed by sedoheptulokinase: SHPK (104012178).
- 2-Deoxy-D-ribose 1-phosphate <=> 2-Deoxy-D-ribose 5-phosphate (R02749, EC 5.4.2.7). Catalysed by phosphoglucomutase / phosphopentomutase: PGM2.
- 2-Deoxy-D-ribose 5-phosphate <=> D-Glyceraldehyde 3-phosphate. 2-Deoxy-D-ribose 5-phosphate <=> D-Glyceraldehyde 3-phosphate + Acetaldehyde (R01066, EC 4.1.2.4). Catalysed by deoxyribose-phosphate aldolase: DERA (104017962).
- Deoxyribose <=> 2-Deoxy-D-ribose 5-phosphate. 2-Deoxy-D-ribose 5-phosphate + ADP <=> Deoxyribose + ATP (R02750, EC 2.7.1.15). Catalysed by ribokinase: RBKS.

## Modules complete in this genome
- Pentose phosphate pathway (Pentose phosphate cycle) (M00004)
- PRPP biosynthesis, ribose-5P => PRPP (M00005)
- Pentose phosphate pathway, oxidative phase, glucose-6P => ribulose-5P (M00006)
- Pentose phosphate pathway, non-oxidative phase, fructose-6P => ribose-5P (M00007)
